MapMan bin: Photosynthesis > photophosphorylation > photosystem II > PS-II complex > reaction center complex > cytochrome b559 heterodimer > component beta/PsbF
Species: Spirodela polyrhiza
Database: MapMan bin assignment (MapMan store resource 545)
Identifier: 1.1.1.2.1.5.2
Parent bin: Photosynthesis > photophosphorylation > photosystem II > PS-II complex > reaction center complex > cytochrome b559 heterodimer

Genes assigned to this bin (2):
- spipo0g0132300
- yp_004769646.1
